Organism: Citrullus lanatus subsp. vulgaris cv. Charleston Gray
Source: WatermelonCyc enzyme list, placed on PMN pathways by enzyme name (computationally predicted pathway/genome database)

Reaction steps:
1. L-arginine + H+ => agmatine + CO2 (EC 4.1.1.19; location: periplasm (sensu Gram-negative Bacteria), cytosol)
   enzyme: arginine decarboxylase, biosynthetic, encoded by CLCG11G003830, CLCG06G014050, CLCG06G014070
2. H2O + agmatine => ammonium + N-carbamoylputrescine (EC 3.5.3.12)
   enzyme: agmatine deaminase, encoded by CLCG06G015290
3. 2 H+ + N-carbamoylputrescine + H2O => putrescine + CO2 + ammonium (EC 3.5.1.53)
   enzyme: N-carbamoylputrescine amidohydrolase, encoded by CLCG01G012180, CLCG01G012190
4. H2O + L-arginine => urea + L-ornithine (EC 3.5.3.1)
   enzyme: arginase, encoded by CLCG06G000480
5. L-ornithine + H+ => putrescine + CO2 (EC 4.1.1.17)
   enzyme: ornithine decarboxylase, encoded by CLCG08G013980, CLCG08G013990
6. S-adenosyl-L-methionine + H+ => S-adenosyl 3-(methylsulfanyl)propylamine + CO2 (EC 4.1.1.50)
   enzyme: S-adenosylmethionine decarboxylase, encoded by CLCG06G005640, CLCG11G012720
7. putrescine + S-adenosyl 3-(methylsulfanyl)propylamine => H+ + spermidine + S-methyl-5'-thioadenosine (EC 2.5.1.16)
   enzyme: spermidine synthase, encoded by CLCG06G016890, CLCG01G013010, CLCG00G004800, CLCG01G000500, CLCG05G008810, CLCG10G002050, CLCG05G025220
8. spermidine + S-adenosyl 3-(methylsulfanyl)propylamine => H+ + spermine + S-methyl-5'-thioadenosine (EC 2.5.1.22)
   enzyme: spermine synthase, encoded by CLCG08G009870, CLCG05G008810

Genes (19): CLCG11G003830, CLCG06G014050, CLCG06G014070, CLCG06G015290, CLCG01G012180, CLCG01G012190, CLCG06G000480, CLCG08G013980, CLCG08G013990, CLCG06G005640, CLCG11G012720, CLCG06G016890, CLCG01G013010, CLCG00G004800, CLCG01G000500, CLCG05G008810, CLCG10G002050, CLCG05G025220, CLCG08G009870

This is the pathway superpathway of polyamine biosynthesis II

Identifier: POLYAMINSYN3-PWY
Synonyms: polyamn
Pathway class: Amide, Amidine, Amine, and Polyamine Biosynthesis
Sub-pathways: spermidine biosynthesis I; putrescine biosynthesis III; putrescine biosynthesis II
Evidence in the reference record: computational

Summary (from the reference record of this pathway):
The polyamines (the most common of which are putrescine, spermidine, and spermine) are a group of positively charged organic polycations that are involved in many biological processes, including binding to nucleic acids, stabilizing membranes, and stimulating several enzymes [PMID 3157043, 4873311, 1409623, 2185470]. While it is clear that polyamines are essential for normal cell growth, we still do not fully understand their specific molecular functions in vivo [PMID 3157043]. putrescine and spermidine are found in all life forms, and spermine is found mostly in eukaryotes. In plants, the biosynthesis of polyamines proceeds through N-carbamoylputrescine. The enzyme involved in reaction from N-carbamoylputrescine to putrescine has recently been described [PMID 12435743].
